Glycerophospholipid metabolism in Pseudomonas saudiphocaensis

Class: Membrane lipid metabolism. Proteins placed by automatic annotation (unreviewed entries).

Member: glycerol-3-phosphate dehydrogenase [NAD(P)(+)] (EC 1.1.1.94); glycerol-3-phosphate dehydrogenase (NAD(+)) (EC 1.1.1.8). Genes: gpsA (BN1079_00947, A0A078LTF8)
  sn-glycerol 3-phosphate + NAD(+) = dihydroxyacetone phosphate + NADH + H(+) [RHEA:11092]
  sn-glycerol 3-phosphate + NADP(+) = dihydroxyacetone phosphate + NADPH + H(+) [RHEA:11096]
